Carbon fixation in photosynthetic organisms - Microbacterium betulae
KEGG pathway mbet00710
Organism: Microbacterium betulae (Prokaryotes > Bacteria > Actinomycetota > Microbacterium)
Derived from the reference map by orthology, which does not show that the pathway is active here.
Class: Metabolism > Energy metabolism

CAM (Crassulacean acid metabolism), dark (module M00168, complete in this genome):
1. Phosphoenolpyruvate + CO2 => Oxaloacetate. Orthophosphate + Oxaloacetate <=> H2O + Phosphoenolpyruvate + CO2 (R00345, EC 4.1.1.31). Catalysed by phosphoenolpyruvate carboxylase: N8K70_14830.
2. Oxaloacetate => (S)-Malate. (S)-Malate + NAD+ <=> Oxaloacetate + NADH + H+ (R00342, EC 1.1.1.37). Catalysed by malate dehydrogenase: N8K70_03405.

Reductive pentose phosphate cycle (Calvin cycle) (module M00165, partly present):
1. CO2 + D-Ribulose 1,5-bisphosphate => 3-Phospho-D-glycerate. Reaction R00024. No gene is listed for this step.
2. 3-Phospho-D-glycerate => 3-Phospho-D-glyceroyl phosphate. ATP + 3-Phospho-D-glycerate <=> ADP + 3-Phospho-D-glyceroyl phosphate (R01512, EC 2.7.2.3). Catalysed by phosphoglycerate kinase: N8K70_10160.
3. 3-Phospho-D-glyceroyl phosphate => D-Glyceraldehyde 3-phosphate. D-Glyceraldehyde 3-phosphate + Orthophosphate + NAD+ <=> 3-Phospho-D-glyceroyl phosphate + NADH + H+ (R01061, EC 1.2.1.12). Catalysed by glyceraldehyde 3-phosphate dehydrogenase (phosphorylating): gap (N8K70_06765), gap (N8K70_10165), N8K70_14225.
4. D-Glyceraldehyde 3-phosphate <=> Glycerone phosphate (R01015, EC 5.3.1.1). Catalysed by triosephosphate isomerase (TIM): N8K70_06285, tpiA (N8K70_10155), N8K70_13475.
5. D-Glyceraldehyde 3-phosphate + Glycerone phosphate => D-Fructose 1,6-bisphosphate. D-Fructose 1,6-bisphosphate <=> Glycerone phosphate + D-Glyceraldehyde 3-phosphate (R01068, EC 4.1.2.13). Catalysed by fructose-bisphosphate aldolase, class II: N8K70_00350, fbaA (N8K70_06895), N8K70_11815; fructose-bisphosphate aldolase, class I: N8K70_16575.
6. D-Fructose 1,6-bisphosphate => D-Fructose 6-phosphate. D-Fructose 1,6-bisphosphate + H2O <=> D-Fructose 6-phosphate + Orthophosphate (R00762, EC 3.1.3.11). Catalysed by fructose-1,6-bisphosphatase II: glpX (N8K70_06900).
7. D-Fructose 6-phosphate + D-Glyceraldehyde 3-phosphate <=> D-Erythrose 4-phosphate + D-Xylulose 5-phosphate (R01067, EC 2.2.1.1). Catalysed by transketolase: tkt (N8K70_10115), tkt (N8K70_16095).
8. D-Erythrose 4-phosphate + Glycerone phosphate => Sedoheptulose 1,7-bisphosphate. Sedoheptulose 1,7-bisphosphate <=> Glycerone phosphate + D-Erythrose 4-phosphate (R01829, EC 4.1.2.13). Catalysed by fructose-bisphosphate aldolase, class II: N8K70_00350, fbaA, N8K70_11815; fructose-bisphosphate aldolase, class I: N8K70_16575.
9. From the product of step 7: D-Erythrose 4-phosphate + D-Fructose 6-phosphate => Sedoheptulose 7-phosphate + D-Glyceraldehyde 3-phosphate. Sedoheptulose 7-phosphate + D-Glyceraldehyde 3-phosphate <=> D-Erythrose 4-phosphate + D-Fructose 6-phosphate (R08575, EC 2.2.1.2). Catalysed by transaldolase: tal (N8K70_10120).
10. From the product of step 8: Sedoheptulose 1,7-bisphosphate => Sedoheptulose 7-phosphate. Reaction R01845. No gene is listed for this step.
11. Sedoheptulose 7-phosphate + D-Glyceraldehyde 3-phosphate <=> D-Ribose 5-phosphate + D-Xylulose 5-phosphate (R01641, EC 2.2.1.1). Catalysed by transketolase: tkt.
12. D-Ribose 5-phosphate <=> D-Ribulose 5-phosphate (R01056, EC 5.3.1.6). Catalysed by ribose 5-phosphate isomerase B: N8K70_06290, N8K70_07905, N8K70_13480.
13. From the product of step 11: D-Xylulose 5-phosphate => D-Ribulose 5-phosphate. D-Ribulose 5-phosphate <=> D-Xylulose 5-phosphate (R01529, EC 5.1.3.1). Catalysed by ribulose-phosphate 3-epimerase: rpe (N8K70_08875).
14. D-Ribulose 5-phosphate => D-Ribulose 1,5-bisphosphate. Reaction R01523. No gene is listed for this step.

Modules complete in this genome:
* CAM (Crassulacean acid metabolism), dark (M00168)
